MapMan bin: Solute transport > carrier-mediated transport > DMT superfamily > organic cation transporter (PUP)
Species: Sorghum bicolor
Database: MapMan bin assignment (PLAZA 5.0)
Identifier: 24.2.1.6
Parent bin: Solute transport > carrier-mediated transport > DMT superfamily

Genes assigned to this bin (15):
LOC110436866, LOC8058720, LOC8060453, LOC8060454, LOC8060455, LOC8061872, LOC8063729, LOC8063731, LOC8073433, LOC8074194, LOC8074571, LOC8074572, LOC8078382, LOC8081996, LOC8083253
